One subsystem of EMBL GEMs Spirosoma radiotolerans DG5A, a genome-scale metabolic model of Spirosoma radiotolerans DG5A: 7 reactions and 4 genes.
The model file names no subsystems; reactions are grouped by the subsystem or pathway that their identifiers have in BiGG, VMH, KEGG or MetaCyc, so a group may be only a fragment of its pathway.

1. 4 Hydroxyphenylpyruvateoxygen oxidoreductase, EC 1.13.11.27
   3-(4-Hydroxyphenyl)pyruvate + O2 => CO2 + Homogentisate  (cytosol)
   Genes: WP_046576687.1

2. Homogentisateoxygen 1 2 oxidoreductase  decyclizing, EC 1.13.11.5
   O2 + Homogentisate => H+ + 4 Maleylacetoacetate  (cytosol)
   Genes: WP_046576686.1

3. Maleylacetoacetate isomerase, EC 5.2.1.2
   4 Maleylacetoacetate => 4 Fumarylacetoacetate  (cytosol)

4. Fumarylacetoacetase, EC 3.7.1.2
   H2O + 4 Fumarylacetoacetate => Acetoacetate + Fumarate + H+  (cytosol)
   Genes: WP_046576696.1

5. 4 carboxy 2 hydroxymuconate 6 semialdehyde dehydrogenase, EC 1.2.1.60
   H2O + NAD+ + 2-Hydroxy-5-carboxymethylmuconate-Semialdehyde => 2 H+ + NADH + 5-Carboxymethyl-2-hydroxymuconate  (cytosol)

6. 2-hydroxyhepta-2,4-diene-1,7-dioate isomerase
   2-Hydroxyhepta-2-4-dienedioate <=> 2-Oxohept-3-ene-1,7-dioate  (cytosol)
   Genes: WP_046376039.1

7. 2-oxo-hept-3-ene-1,7-dioate hydratase, EC 4.2.1.-
   H2O + 2-Oxohept-3-ene-1,7-dioate => 2,4-Dihydroxyhept-2-enedioate  (cytosol)

Genes: WP_046576687.1, WP_046576696.1, WP_046576686.1, WP_046376039.1

Subsystem: Tyrosine metabolism